Histidine metabolism in Domibacillus antri XD80
Subsystem of EMBL GEMs Domibacillus antri XD80, a genome-scale metabolic model of Domibacillus antri XD80. It holds 7 reactions and 7 genes.
The model file names no subsystems; reactions are grouped by the subsystem or pathway that their identifiers have in BiGG, VMH, KEGG or MetaCyc, so a group may be only a fragment of its pathway.

1. Allantoate amidinohydrolase  reversible (ALLTAHr), EC 3.5.3.4
   Allantoate + H2O ⇌ (-)-Ureidoglycolate + Urea  (cytosol)

2. Histidinol-phosphatase (HISTP), EC 3.1.3.15
   H2O + L-Histidinol phosphate → L-Histidinol + Phosphate  (cytosol)
   Genes: WP_075398311.1 or WP_075398844.1

3. Histidinol dehydrogenase (HISTD), EC 1.1.1.23
   H2O + L-Histidinol + 2 Nicotinamide adenine dinucleotide → 3 H+ + L-Histidine + 2 Nicotinamide adenine dinucleotide - reduced  (cytosol)
   Genes: WP_075397047.1

4. 1-(5-phosphoribosyl)-5-[(5-phosphoribosylamino)methylideneamino)imidazole-4-carboxamide isomerase (PRMICI), EC 5.3.1.16
   1-(5-Phosphoribosyl)-5-[(5-phosphoribosylamino)methylideneamino]imidazole-4-carboxamide ⇌ 5-[(5-phospho-1-deoxyribulos-1-ylamino)methylideneamino]-1-(5-phosphoribosyl)imidazole-4-carboxamide  (cytosol)
   Genes: WP_075396802.1

5. Phosphoribosylpyrophosphate synthetase (PRPPS), EC 2.7.6.1
   ATP + Alpha-D-Ribose 5-phosphate ⇌ AMP + H+ + 5-Phospho-alpha-D-ribose 1-diphosphate  (cytosol)
   Genes: WP_075396694.1

6. ATP phosphoribosyltransferase (ATPPRT), EC 2.4.2.17
   ATP + 5-Phospho-alpha-D-ribose 1-diphosphate → Diphosphate + 1-(5-Phosphoribosyl)-ATP  (cytosol)
   Genes: WP_075396805.1

7. Phosphoribosyl-ATP pyrophosphatase (PRATPP), EC 3.6.1.31
   H2O + 1-(5-Phosphoribosyl)-ATP → H+ + Diphosphate + 1-(5-Phosphoribosyl)-AMP  (cytosol)
   Genes: WP_075396800.1

Genes: WP_075396805.1, WP_075397047.1, WP_075398311.1, WP_075398844.1, WP_075396800.1, WP_075396802.1, WP_075396694.1